Organism: Aspergillus bertholletiae. Proteins placed by automatic annotation (unreviewed entries).

Sub-pathway: dehydro-D-arabinono-1,4-lactone from D-arabinose
Step 2 of 2: D-arabinono-1,4-lactone oxidase (EC 1.1.3.37). Genes: BDV26DRAFT_127869 (A0A5N7BFX5)
  D-arabinono-1,4-lactone + O2 = dehydro-D-arabinono-1,4-lactone + H2O2 + H(+) [RHEA:23756]

Pathway: D-erythroascorbate biosynthesis (cofactor biosynthesis) in Aspergillus bertholletiae.
